Organism: Blastococcus saxobsidens. Proteins placed by automatic annotation (unreviewed entries).

Sub-pathway: FMN from riboflavin (ATP route)
Step 1 of 1: riboflavin kinase (EC 2.7.1.26); FAD synthase (EC 2.7.7.2). Genes: BKA19_2357 (A0A4Q7Y7H2)
  riboflavin + ATP = FMN + ADP + H(+) [RHEA:14357]
  FMN + ATP + H(+) = FAD + diphosphate [RHEA:17237]

Pathway: FMN biosynthesis (cofactor biosynthesis) in Blastococcus saxobsidens.
